One subsystem of 293424.8 (emmamglass/bacterialvaginosis_interactions), a genome-scale metabolic model of uncultured Gardnerella sp.: 4 reactions and 5 genes.
The model file names no subsystems; reactions are grouped by the subsystem or pathway that their identifiers have in BiGG, VMH, KEGG or MetaCyc, so a group may be only a fragment of its pathway.
Identifiers like gva:HMPREF0424_1177 are KEGG genes, often of other species, which seem to stand in for this genome's matching genes.

reaction | equation | compartment | EC | gene rule | PMID
Dtdp-Glucose 4,6-Dehydratase | dTDPglucose => dTDP-4-oxo-6-deoxy-D-glucose + H2O | cytosol | 4.2.1.46 | gva:HMPREF0424_1177 | -
1D-myo-inositol-3-phosphate lyase (isomerizing) | 6-O-phosphonato-alpha-D-glucopyranose => Inositol 3-phosphate | cytosol | 5.5.1.4 | gva:HMPREF0424_1276 | -
Myo-Inositol-1(Or 4)-Monophosphatase | H2O + Inositol 3-phosphate => Phosphate + L-Inositol | cytosol | 3.1.3.25 | gva:HMPREF0424_0896 | -
Hexokinase | ATP + D-Glucose <=> ADP + H+ + D-glucose-6-phosphate | cytosol | 2.7.1.1, 2.7.1.2 | hsc:HVS_06330 or bpsc:BBPC_1689 | -

Genes: gva:HMPREF0424_1177, gva:HMPREF0424_1276, hsc:HVS_06330, bpsc:BBPC_1689, gva:HMPREF0424_0896

Subsystem: Streptomycin biosynthesis